Pathway: Pentose phosphate pathway - Thermodesulfobacterium geofontis
KEGG pathway top00030
Organism: Thermodesulfobacterium geofontis (Prokaryotes > Bacteria > Thermodesulfobacteriota > Thermodesulfobacterium)
Derived from the reference map by orthology, which does not show that the pathway is active here.
Class: Metabolism > Carbohydrate metabolism

Pentose phosphate pathway, non-oxidative phase, fructose-6P => ribose-5P (module M00007, complete in this genome)
(1) D-Fructose 6-phosphate + D-Glyceraldehyde 3-phosphate <=> D-Erythrose 4-phosphate + D-Xylulose 5-phosphate (R01067, EC 2.2.1.1). Catalysed by transketolase: TOPB45_1400.
(2) D-Erythrose 4-phosphate + D-Fructose 6-phosphate <=> Sedoheptulose 7-phosphate + D-Glyceraldehyde 3-phosphate. Sedoheptulose 7-phosphate + D-Glyceraldehyde 3-phosphate <=> D-Erythrose 4-phosphate + D-Fructose 6-phosphate (R08575, EC 2.2.1.2). Catalysed by transaldolase: TOPB45_0487.
(3) Sedoheptulose 7-phosphate + D-Glyceraldehyde 3-phosphate <=> D-Ribose 5-phosphate + D-Xylulose 5-phosphate (R01641, EC 2.2.1.1). Catalysed by transketolase: TOPB45_1400.
(4) D-Xylulose 5-phosphate <=> D-Ribulose 5-phosphate. D-Ribulose 5-phosphate <=> D-Xylulose 5-phosphate (R01529, EC 5.1.3.1). Catalysed by ribulose-phosphate 3-epimerase: TOPB45_0695.
(5) D-Ribulose 5-phosphate <=> D-Ribose 5-phosphate. D-Ribose 5-phosphate <=> D-Ribulose 5-phosphate (R01056, EC 5.3.1.6). Catalysed by ribose 5-phosphate isomerase B: TOPB45_0014.

Pentose phosphate pathway (Pentose phosphate cycle) (module M00004, partly present)
(1) beta-D-Glucose 6-phosphate => D-Glucono-1,5-lactone 6-phosphate. Reaction R02736 or R10907. No gene is listed for this step.
(2) D-Glucono-1,5-lactone 6-phosphate => 6-Phospho-D-gluconate. Reaction R02035. No gene is listed for this step.
(3) 6-Phospho-D-gluconate => D-Ribulose 5-phosphate. Reaction R01528 or R10221. No gene is listed for this step.
(4) D-Ribulose 5-phosphate <=> D-Xylulose 5-phosphate. Reaction R01529 (TOPB45_0695), as in step 4 of module M00007.
(5) From the product of step 3: D-Ribulose 5-phosphate <=> D-Ribose 5-phosphate. Reaction R01056 (TOPB45_0014), as in step 5 of module M00007.
(6) D-Ribose 5-phosphate + D-Xylulose 5-phosphate <=> Sedoheptulose 7-phosphate + D-Glyceraldehyde 3-phosphate. Reaction R01641 (TOPB45_1400), as in step 3 of module M00007.
(7) Sedoheptulose 7-phosphate + D-Glyceraldehyde 3-phosphate <=> D-Erythrose 4-phosphate + D-Fructose 6-phosphate. Reaction R08575 (TOPB45_0487), as in step 2 of module M00007.
(8) D-Erythrose 4-phosphate + D-Xylulose 5-phosphate <=> D-Fructose 6-phosphate + D-Glyceraldehyde 3-phosphate. Reaction R01067 (TOPB45_1400), as in step 1 of module M00007.
(9) D-Fructose 6-phosphate <=> alpha-D-Glucose 6-phosphate. alpha-D-Glucose 6-phosphate <=> D-Fructose 6-phosphate (R13199, EC 5.3.1.9). Catalysed by glucose-6-phosphate isomerase: TOPB45_0294.
(10) alpha-D-Glucose 6-phosphate <=> beta-D-Glucose 6-phosphate (R02739, EC 5.3.1.9). Catalysed by glucose-6-phosphate isomerase: TOPB45_0294.

Formaldehyde assimilation, ribulose monophosphate pathway (module M00345, partly present)
(1) D-Ribulose 5-phosphate + Formaldehyde <=> D-arabino-Hex-3-ulose 6-phosphate. Reaction R05338. No gene is listed for this step.
(2) D-arabino-Hex-3-ulose 6-phosphate <=> D-Fructose 6-phosphate. Reaction R05339. No gene is listed for this step.
(3) D-Fructose 6-phosphate => D-Fructose 1,6-bisphosphate. ATP + D-Fructose 6-phosphate <=> ADP + D-Fructose 1,6-bisphosphate (R00756, EC 2.7.1.11). Catalysed by 6-phosphofructokinase 1: TOPB45_1305.
(4) D-Fructose 1,6-bisphosphate <=> D-Glyceraldehyde 3-phosphate. D-Fructose 1,6-bisphosphate <=> Glycerone phosphate + D-Glyceraldehyde 3-phosphate (R01068, EC 4.1.2.13). Catalysed by fructose 1,6-bisphosphate aldolase/phosphatase: TOPB45_0677; fructose-bisphosphate aldolase, class II: TOPB45_1302.

Further reactions
  D-Ribose 5-phosphate <=> 5-Phospho-alpha-D-ribose 1-diphosphate. ATP + D-Ribose 5-phosphate <=> AMP + 5-Phospho-alpha-D-ribose 1-diphosphate (R01049, EC 2.7.6.1). Catalysed by ribose-phosphate pyrophosphokinase: TOPB45_0075.
  D-Fructose 1,6-bisphosphate => D-Fructose 6-phosphate. D-Fructose 1,6-bisphosphate + H2O <=> D-Fructose 6-phosphate + Orthophosphate (R00762, EC 3.1.3.11). Catalysed by fructose 1,6-bisphosphate aldolase/phosphatase: TOPB45_0677.
  alpha-D-Glucose 6-phosphate <=> beta-D-Fructose 6-phosphate (R02740, EC 5.3.1.9). Catalysed by glucose-6-phosphate isomerase: TOPB45_0294.
  alpha-D-Ribose 1-phosphate <=> D-Ribose 5-phosphate (R01057, EC 5.4.2.2). Catalysed by phosphomannomutase / phosphoglucomutase: TOPB45_0214.
  2-Deoxy-D-ribose 5-phosphate <=> D-Glyceraldehyde 3-phosphate. 2-Deoxy-D-ribose 5-phosphate <=> D-Glyceraldehyde 3-phosphate + Acetaldehyde (R01066, EC 4.1.2.4). Catalysed by deoxyribose-phosphate aldolase: TOPB45_1464.

Modules complete in this genome
  PRPP biosynthesis, ribose-5P => PRPP (M00005)
  Pentose phosphate pathway, non-oxidative phase, fructose-6P => ribose-5P (M00007)
